AGORA2 Staphylococcus xylosus DMB3 Bh1: Glyoxylate and dicarboxylate metabolism
Organism: Staphylococcus xylosus DMB3 Bh1
8 reactions and 13 genes.

1. Formate Dehydrogenase (FDH), EC 1.2.1.2
   Formate + NAD+ => CO2 + NADH  (cytosol)
   Genes: g.245259.CDS.460 or g.245259.CDS.468

2. glu-L[c]:ferredoxin oxidoreductase (transaminating) (GLFRDO), EC 1.4.7.1
   Oxidized ferredoxin + 2 L-glutamate <=> 2-Oxoglutarate + Reduced ferredoxin + L-glutamine  (cytosol)
   Genes: g.245259.CDS.426

3. Glyoxylate Oxidase (GLXO1)
   glyoxylate + H2O + NAD+ => 2 H+ + NADH + oxalate(2-)  (cytosol)
   Genes: g.245259.CDS.2225 or g.245259.CDS.362 or g.245259.CDS.908 or g.245259.CDS.943 or g.245259.CDS.500

4. Glycolate dehydrogenase (NAD) (GLYCLTDx), EC 1.1.1.26
   glyoxylate + H+ + NADH => glycolate + NAD+  (cytosol)
   Genes: ((g.245259.CDS.301 or g.245259.CDS.1450) and (g.245259.CDS.1450 or g.245259.CDS.301)) or (g.245259.CDS.1450 or g.245259.CDS.301)

5. Glycolate Dehydrogenase (NADP) (GLYCLTDy), EC 1.1.1.79
   glyoxylate + H+ + NADPH => glycolate + NADP+  (cytosol)
   Genes: (g.245259.CDS.1450 or g.245259.CDS.301) and (g.245259.CDS.1450 or g.245259.CDS.301)

6. Phosphoglycolate Phosphatase (PGLYCP), EC 3.1.3.18
   2-phosphonatoglycolate(3-) + H2O => glycolate + phosphate  (cytosol)
   Genes: g.245259.CDS.318

7. tartronate semialdehyde reductase irreversible (TRSAR)
   2-Hydroxy-3-oxopropanoate + H+ + NADH => D-glycerate + NAD+  (cytosol)
   Genes: (g.245259.CDS.2223 or g.245259.CDS.195) or (g.245259.CDS.195 or g.245259.CDS.2223)

8. tartronate semialdehyde reductase, NADP (TRSARry), EC 1.1.1.60
   2-Hydroxy-3-oxopropanoate + H+ + NADPH <=> D-glycerate + NADP+  (cytosol)
   Genes: (g.245259.CDS.2223 or g.245259.CDS.195) or (g.245259.CDS.2223 or g.245259.CDS.195)

Genes: g.245259.CDS.460, g.245259.CDS.468, g.245259.CDS.426, g.245259.CDS.2225, g.245259.CDS.362, g.245259.CDS.908, g.245259.CDS.943, g.245259.CDS.500, g.245259.CDS.301, g.245259.CDS.1450, g.245259.CDS.318, g.245259.CDS.2223, g.245259.CDS.195